L-kynurenine degradation in Hymenobacter mucosus

Class: Amino-acid degradation. Proteins placed by automatic annotation (unreviewed entries).

Sub-pathway: L-alanine and anthranilate from L-kynurenine
Step 1 of 1: kynureninase (EC 3.7.1.3). Genes: kynU (SAMN06269173_10682, A0A238YSY9)
  3-hydroxy-L-kynurenine + H2O = 3-hydroxyanthranilate + L-alanine + H(+) [RHEA:25143]
  L-kynurenine + H2O = anthranilate + L-alanine + H(+) [RHEA:16813]
